Clusters of the STRING functional association network
Organism: Pseudozyma hubeiensis SY62
Each line gives the genes, then the name.

PHSY_000012, PHSY_000087, PHSY_000141, PHSY_000211, PHSY_000613, PHSY_000881, PHSY_001153, PHSY_001056, PHSY_001173, PHSY_001184, PHSY_001216, PHSY_001603, PHSY_001591, PHSY_001853, PHSY_002119, PHSY_002424, PHSY_002613, PHSY_003489, PHSY_003532, PHSY_000321, PHSY_003819, PHSY_004166, PHSY_004176, PHSY_004181, PHSY_004637, PHSY_004848, PHSY_001679, PHSY_001971, PHSY_002092, PHSY_005421, PHSY_005494, PHSY_005778, PHSY_005807, PHSY_005881, PHSY_005980, PHSY_006067, PHSY_006122, PHSY_006863, PHSY_006856, PHSY_006807, PHSY_007030, PHSY_007119, PHSY_007251, PHSY_007294, PHSY_007319, PHSY_007346, PHSY_004167 -> Pentose phosphate pathway, and Glycolysis
PHSY_000012, PHSY_000141, PHSY_000613, PHSY_000881, PHSY_001153, PHSY_001056, PHSY_001184, PHSY_001216, PHSY_001603, PHSY_001591, PHSY_001853, PHSY_002424, PHSY_002613, PHSY_003489, PHSY_003532, PHSY_000321, PHSY_003819, PHSY_004166, PHSY_004176, PHSY_004637, PHSY_004848, PHSY_001679, PHSY_001971, PHSY_002092, PHSY_005421, PHSY_005494, PHSY_005778, PHSY_005807, PHSY_005881, PHSY_005980, PHSY_006067, PHSY_006122, PHSY_006863, PHSY_006856, PHSY_006807, PHSY_007030, PHSY_007119, PHSY_007251, PHSY_007294, PHSY_007319, PHSY_007346, PHSY_004167 -> Pentose phosphate pathway, and Glycolysis
PHSY_000012, PHSY_000141, PHSY_000613, PHSY_000881, PHSY_001153, PHSY_001056, PHSY_001184, PHSY_001216, PHSY_001603, PHSY_001591, PHSY_002613, PHSY_003489, PHSY_003532, PHSY_000321, PHSY_004176, PHSY_004848, PHSY_001679, PHSY_001971, PHSY_002092, PHSY_005421, PHSY_005494, PHSY_005807, PHSY_005881, PHSY_006067, PHSY_006122, PHSY_006863, PHSY_006807, PHSY_007030, PHSY_007119, PHSY_007251, PHSY_007294, PHSY_007319, PHSY_007346, PHSY_004167 -> Glycolytic process, and Pentose phosphate pathway
PHSY_000141, PHSY_000613, PHSY_000881, PHSY_001153, PHSY_001056, PHSY_001216, PHSY_001603, PHSY_002613, PHSY_003489, PHSY_000321, PHSY_004176, PHSY_004848, PHSY_001971, PHSY_002092, PHSY_005421, PHSY_005494, PHSY_005807, PHSY_005881, PHSY_006067, PHSY_006122, PHSY_006863, PHSY_006807, PHSY_007030, PHSY_007294, PHSY_007319, PHSY_004167 -> Glycolytic process, and Insulin effects increased synthesis of Xylulose-5-Phosphate
PHSY_000141, PHSY_000881, PHSY_001216, PHSY_003489, PHSY_000321, PHSY_004176, PHSY_001971, PHSY_005494, PHSY_005807, PHSY_006067, PHSY_006122, PHSY_006863, PHSY_006807, PHSY_007030, PHSY_007294, PHSY_004167 -> Glycolytic process, and Transaldolase/Fructose-6-phosphate aldolase
PHSY_000141, PHSY_000881, PHSY_001216, PHSY_003489, PHSY_000321, PHSY_004176, PHSY_001971, PHSY_005807, PHSY_007294, PHSY_004167 -> Insulin effects increased synthesis of Xylulose-5-Phosphate, and Gluconeogenesis
PHSY_000881, PHSY_003489, PHSY_004176, PHSY_005807, PHSY_007294 -> Transaldolase, active site, and Gluconeogenesis
PHSY_005494, PHSY_006067, PHSY_006122, PHSY_006863, PHSY_006807, PHSY_007030 -> Glycolytic process
PHSY_000063, PHSY_000090, PHSY_000375, PHSY_000372, PHSY_000492, PHSY_000435, PHSY_000830, PHSY_000936, PHSY_001077, PHSY_001453, PHSY_002234, PHSY_002331, PHSY_002345, PHSY_002853, PHSY_002971, PHSY_003114, PHSY_003309, PHSY_003240, PHSY_003364, PHSY_000144, PHSY_003526, PHSY_000265, PHSY_003983, PHSY_003981, PHSY_000753, PHSY_004079, PHSY_004266, PHSY_004229, PHSY_004443, PHSY_001270, PHSY_004702, PHSY_004616, PHSY_004827, PHSY_005149, PHSY_005397, PHSY_005547, PHSY_005790, PHSY_005847, PHSY_006043, PHSY_006286, PHSY_006331, PHSY_006568, PHSY_006702, PHSY_007100, PHSY_007434, PHSY_006385, PHSY_007102 -> Mostly uncharacterized, incl. NodB homology domain, and Leucine-rich repeats, outliers
PHSY_001056, PHSY_001603, PHSY_004848, PHSY_002092, PHSY_005421 -> Hexokinase, and Sugar-phosphatase activity
PHSY_000012, PHSY_001184, PHSY_001591, PHSY_003532, PHSY_001679, PHSY_007119, PHSY_007251 -> Pentose-phosphate shunt, and Shikimate kinase
PHSY_000063, PHSY_000090, PHSY_000372, PHSY_000492, PHSY_000435, PHSY_000830, PHSY_001077, PHSY_001453, PHSY_002234, PHSY_002331, PHSY_002345, PHSY_002853, PHSY_003114, PHSY_003309, PHSY_003240, PHSY_003364, PHSY_000144, PHSY_003526, PHSY_000265, PHSY_003983, PHSY_003981, PHSY_000753, PHSY_004079, PHSY_004266, PHSY_004229, PHSY_004443, PHSY_001270, PHSY_004702, PHSY_005149, PHSY_005397, PHSY_005547, PHSY_005790, PHSY_005847, PHSY_006043, PHSY_006286, PHSY_006702, PHSY_007100, PHSY_006385, PHSY_007102 -> Mostly uncharacterized, incl. NodB homology domain, and Leucine-rich repeats, outliers
PHSY_001853, PHSY_002424, PHSY_004166, PHSY_005778, PHSY_006856 -> D-ribose metabolic process, and Ribose-phosphate pyrophosphokinase
PHSY_000063, PHSY_000090, PHSY_000492, PHSY_000435, PHSY_000830, PHSY_001077, PHSY_001453, PHSY_002234, PHSY_002331, PHSY_002345, PHSY_002853, PHSY_003114, PHSY_003309, PHSY_003240, PHSY_003364, PHSY_000144, PHSY_003526, PHSY_003983, PHSY_003981, PHSY_000753, PHSY_004266, PHSY_004229, PHSY_004702, PHSY_005149, PHSY_005397, PHSY_005790, PHSY_006043, PHSY_006286, PHSY_006702, PHSY_007100, PHSY_007102 -> Mixed, incl. NodB homology domain, and Leucine-rich repeats, outliers
PHSY_000151, PHSY_001133, PHSY_001209, PHSY_001362, PHSY_002189, PHSY_002209, PHSY_002212, PHSY_002736, PHSY_003024, PHSY_003189, PHSY_003229, PHSY_003574, PHSY_003547, PHSY_000361, PHSY_004465, PHSY_005334, PHSY_005584, PHSY_005602, PHSY_005580, PHSY_005869, PHSY_005914, PHSY_005967, PHSY_006127, PHSY_003096, PHSY_003377, PHSY_003528, PHSY_007197, PHSY_005759, PHSY_007213 -> Mixed, incl. Glycine, serine and threonine metabolism, and Mitochondrial tRNA wobble uridine modification
PHSY_000151, PHSY_001133, PHSY_001209, PHSY_001362, PHSY_002189, PHSY_002209, PHSY_002736, PHSY_003024, PHSY_003229, PHSY_003547, PHSY_000361, PHSY_005334, PHSY_005584, PHSY_005580, PHSY_005869, PHSY_005914, PHSY_005967, PHSY_003096, PHSY_003377, PHSY_007197, PHSY_005759, PHSY_007213 -> Glycine, serine and threonine metabolism, and Electron-transferring-flavoprotein dehydrogenase activity
PHSY_001133, PHSY_001362, PHSY_002189, PHSY_003024, PHSY_003229, PHSY_000361, PHSY_005334, PHSY_005584, PHSY_005869, PHSY_005967, PHSY_003096, PHSY_003377, PHSY_007197, PHSY_005759, PHSY_007213 -> Mixed, incl. Glycine metabolic process, and Stress responsive alpha-beta barrel
PHSY_001133, PHSY_002189, PHSY_003024, PHSY_003229, PHSY_000361, PHSY_005869, PHSY_005967, PHSY_003377, PHSY_005759, PHSY_007213 -> Glycine metabolic process, and FAD dependent oxidoreductase
PHSY_001133, PHSY_003024, PHSY_003229, PHSY_003377, PHSY_005759 -> Glycine catabolic process, and Glycine biosynthetic process
PHSY_000063, PHSY_000090, PHSY_000492, PHSY_000830, PHSY_001077, PHSY_001453, PHSY_002331, PHSY_002345, PHSY_002853, PHSY_003114, PHSY_003240, PHSY_003364, PHSY_003526, PHSY_003983, PHSY_003981, PHSY_004266, PHSY_004229, PHSY_004702, PHSY_005149, PHSY_005397, PHSY_005790, PHSY_006286, PHSY_007100, PHSY_007102 -> Mixed, incl. NodB homology domain, and Leucine-rich repeats, outliers
PHSY_002189, PHSY_000361, PHSY_005869, PHSY_005967, PHSY_007213 -> FAD dependent oxidoreductase, and N-succinyltransferase activity
PHSY_001362, PHSY_005334, PHSY_005584, PHSY_003096, PHSY_007197 -> Stress responsive alpha-beta barrel, and Electron-transferring-flavoprotein dehydrogenase activity
PHSY_001209, PHSY_002209, PHSY_002736, PHSY_005580, PHSY_005914 -> Transferase family, and FAD dependent oxidoreductase
PHSY_000063, PHSY_000090, PHSY_000492, PHSY_000830, PHSY_001077, PHSY_001453, PHSY_002853, PHSY_003114, PHSY_003240, PHSY_003526, PHSY_003983, PHSY_003981, PHSY_004266, PHSY_004702, PHSY_005149, PHSY_005397, PHSY_006286, PHSY_007102 -> Mixed, incl. NodB homology domain, and Leucine-rich repeats, outliers
PHSY_003189, PHSY_003574, PHSY_004465, PHSY_005602, PHSY_006127 -> Mitochondrial tRNA wobble uridine modification, and Endoplasmic reticulum vesicle transporter
PHSY_000103, PHSY_000096, PHSY_000493, ADK1, PHSY_000974, PHSY_001036, PHSY_001168, PHSY_001363, PHSY_001425, PHSY_001666, PHSY_001877, PHSY_002004, PHSY_002137, PHSY_002360, PHSY_002417, PHSY_002776, PHSY_002759, PHSY_000214, PHSY_003698, PHSY_003714, PHSY_003739, PHSY_003752, PHSY_004076, PHSY_004240, PHSY_004896, PHSY_004963, PHSY_004882, PHSY_005110, PHSY_005068, PHSY_005259, PHSY_005138, PHSY_005353, PHSY_005696, PHSY_002553, PHSY_002755, PHSY_006128, PHSY_006226, PHSY_006432, PHSY_006707, PHSY_006954, PHSY_006947, PHSY_006883, PHSY_006903, PHSY_007149, PHSY_007362, PHSY_007517, PHSY_005001, PHSY_006911, PHSY_007177, PHSY_007348 -> Metabolism of nucleotides, and Purine nucleoside metabolic process
PHSY_000103, PHSY_000096, PHSY_000493, ADK1, PHSY_001036, PHSY_001363, PHSY_001425, PHSY_001666, PHSY_001877, PHSY_002004, PHSY_002137, PHSY_002360, PHSY_002417, PHSY_000214, PHSY_003698, PHSY_003714, PHSY_003739, PHSY_003752, PHSY_004076, PHSY_004240, PHSY_004896, PHSY_004882, PHSY_005110, PHSY_005259, PHSY_005353, PHSY_002553, PHSY_006954, PHSY_006883, PHSY_006903, PHSY_007362, PHSY_007517, PHSY_005001, PHSY_006911, PHSY_007177, PHSY_007348 -> Metabolism of nucleotides, and Purine nucleoside metabolic process
PHSY_000103, ADK1, PHSY_001036, PHSY_001363, PHSY_001425, PHSY_001666, PHSY_001877, PHSY_002004, PHSY_002137, PHSY_002360, PHSY_002417, PHSY_000214, PHSY_003739, PHSY_003752, PHSY_004076, PHSY_004896, PHSY_005110, PHSY_005259, PHSY_005353, PHSY_006903, PHSY_007362, PHSY_005001, PHSY_006911, PHSY_007177, PHSY_007348 -> Nucleoside metabolic process, and Purine nucleoside monophosphate metabolic process
PHSY_000103, ADK1, PHSY_001036, PHSY_001425, PHSY_001666, PHSY_002004, PHSY_002360, PHSY_002417, PHSY_004076, PHSY_005353, PHSY_007362, PHSY_005001, PHSY_007177, PHSY_007348 -> AMP metabolic process, and GMP metabolic process
PHSY_000063, PHSY_000090, PHSY_000492, PHSY_000830, PHSY_001077, PHSY_001453, PHSY_002853, PHSY_003526, PHSY_003983, PHSY_004702, PHSY_007102 -> Mixed, incl. NodB homology domain, and Peroxin domain
PHSY_000103, PHSY_001666, PHSY_002417, PHSY_005001, PHSY_007348 -> GMP metabolic process, and AMP salvage
ADK1, PHSY_001425, PHSY_002004, PHSY_002360, PHSY_004076, PHSY_007177 -> AMP metabolic process
PHSY_001363, PHSY_001877, PHSY_002137, PHSY_000214, PHSY_003739, PHSY_003752, PHSY_004896, PHSY_005110, PHSY_005259, PHSY_006903, PHSY_006911 -> Nucleoside catabolic process, and Purine-containing compound salvage
PHSY_001363, PHSY_001877, PHSY_000214, PHSY_004896, PHSY_005110 -> Pyrimidine nucleoside catabolic process, and Purine-nucleoside phosphorylase activity
PHSY_001453, PHSY_002853, PHSY_003526, PHSY_003983, PHSY_007102 -> Mixed, incl. Peroxin domain, and Signaling receptor activity
PHSY_000096, PHSY_000493, PHSY_004240, PHSY_004882, PHSY_007517 -> UMP salvage, and UDP metabolic process
PHSY_000974, PHSY_002776, PHSY_004963, PHSY_005068, PHSY_005138, PHSY_005696, PHSY_002755, PHSY_006226, PHSY_006432, PHSY_006707, PHSY_006947, PHSY_007149 -> Deoxyribonucleotide biosynthetic process, and CTP metabolic process
PHSY_002776, PHSY_005068, PHSY_002755, PHSY_006226, PHSY_006707 -> Deoxyribose phosphate biosynthetic process
PHSY_000974, PHSY_004963, PHSY_005138, PHSY_005696, PHSY_007149 -> CTP metabolic process, and Ribonucleoside-diphosphate reductase complex
PHSY_000049, PHSY_000503, PHSY_000843, PHSY_000859, PHSY_001312, PHSY_001715, PHSY_002547, PHSY_002743, PHSY_002649, PHSY_003429, PHSY_004222, PHSY_004916, PHSY_005099, PHSY_001801, PHSY_001811, PHSY_005335, PHSY_005404, PHSY_005805, PHSY_005906, PHSY_005806, PHSY_002675, PHSY_003271, PHSY_006839, PHSY_007040, PHSY_006998, PHSY_007194, PHSY_004035, PHSY_007496, PHSY_004840, PHSY_004875, PHSY_006179 -> Mixed, incl. Nucleotide biosynthesis, and cytochrome-b5 reductase activity, acting on NAD(P)H
